Organism: Flocculibacter collagenilyticus SM1988, genome GCF_016469335.1 (Gammaproteobacteria); 13 of 14 orthologous groups of one pathway present.

- GlnS, Glutamyl-tRNA synthetase (COG0008; EC 6.1.1.17): HUU81_RS01690 (WP_199610557.1, 311 aa), HUU81_RS06200 (WP_199611385.1, 468 aa), HUU81_RS09290 (WP_199608658.1, 552 aa)
  tRNA(Glu) + L-glutamate + ATP = L-glutamyl-tRNA(Glu) + AMP + diphosphate
- HemA, Glutamyl-tRNA reductase (COG0373; EC 1.2.1.70): HUU81_RS12890 (WP_199609333.1, 417 aa)
  (S)-4-amino-5-oxopentanoate + tRNA(Glu) + NADP(+) = L-glutamyl-tRNA(Glu) + NADPH + H(+)
- HemL, Glutamate-1-semialdehyde aminotransferase (COG0001; EC 5.4.3.8): HUU81_RS01730 (WP_199610564.1, 431 aa), HUU81_RS12465 (WP_199609258.1, 429 aa)
  (S)-4-amino-5-oxopentanoate = 5-aminolevulinate
- HemB, Delta-aminolevulinic acid dehydratase (porphobilinogen synthase) (COG0113; EC 4.2.1.24): HUU81_RS00550 (WP_199610281.1, 339 aa)
  2 5-aminolevulinate = porphobilinogen + 2 H2O + H(+)
- HemC, Porphobilinogen deaminase (COG0181; EC 2.5.1.61): HUU81_RS00455 (WP_199610256.1, 321 aa)
  4 porphobilinogen + H2O = hydroxymethylbilane + 4 NH4(+)
- HemD, Uroporphyrinogen-III synthase (COG1587; EC 4.2.1.75): HUU81_RS00450 (WP_199610255.1, 267 aa)
  hydroxymethylbilane = uroporphyrinogen III + H2O
- HemE, Uroporphyrinogen-III decarboxylase (COG0407; EC 4.1.1.37): HUU81_RS01860 (WP_199610588.1, 355 aa)
  uroporphyrinogen III + 4 H(+) = coproporphyrinogen III + 4 CO2
- HemF, Coproporphyrinogen III oxidase, oxygen-dependent (COG0408; EC 1.3.3.3): HUU81_RS00215 (WP_199610197.1, 301 aa)
  coproporphyrinogen III + O2 + 2 H(+) = protoporphyrinogen IX + 2 CO2 + 2 H2O
- HemN, Coproporphyrinogen III oxidase, SAM-dependent (COG0635; EC 1.3.98.3): HUU81_RS11245 (WP_199609044.1, 386 aa), HUU81_RS16600 (WP_233520537.1, 487 aa)
  coproporphyrinogen III + 2 S-adenosyl-L-methionine = protoporphyrinogen IX + 2 5'-deoxyadenosine + 2 L-methionine + 2 CO2
- FldA, Protoporphyrinogen IX dehydrogenase (menaquionone) (COG0716; EC 1.3.5.3): HUU81_RS08405 (WP_199611771.1, 174 aa), HUU81_RS13480 (WP_199609460.1, 176 aa), HUU81_RS17330 (WP_199610139.1, 149 aa)
  protoporphyrinogen IX + 3 a quinone = protoporphyrin IX + 3 a quinol
- HemJ, Protoporphyrinogen oxidase HemJ (COG1981; EC 1.3.99.-): HUU81_RS01740 (WP_199610566.1, 146 aa)
- HemH, Protoheme ferro-lyase (ferrochelatase) (COG0276; EC 4.99.1.1): HUU81_RS15120 (WP_199609744.1, 338 aa)
- CysG2, Siroheme synthase (precorrin-2 oxidase/ferrochelatase domain) (COG1648; EC 1.3.1.76): HUU81_RS00320 (WP_199610222.1, 474 aa)
  precorrin-2 + NAD(+) = sirohydrochlorin + NADH + 2 H(+)
Not found in this genome: HemY (COG1232)

Pathway or system: Heme biosynthesis.
